Organism: Zea mays M162W
Source: MaizeGDB_E2P2_M162W E2P2 pathway table (computationally predicted pathway/genome database)

Reaction steps:
1. β-D-fructofuranose 6-phosphate <=> D-mannopyranose 6-phosphate (EC 5.3.1.8)
   enzyme: mannose-6-phosphate isomerase, encoded by Zm00033ab132230, Zm00033ab177090, Zm00033ab355210
2. D-mannopyranose 6-phosphate + NADPH + H+ => NADP+ + D-mannitol 1-phosphate (EC 1.1.1.224)
   enzyme: mannose-6-phosphate 6-reductase, encoded by Zm00033ab221130, Zm00033ab353010
3. H2O + D-mannitol 1-phosphate => phosphate + D-mannitol (EC 3.1.3.22)
   enzyme: mannitol-1-phosphatase, encoded by Zm00033ab015840, Zm00033ab118790

Genes (7): Zm00033ab132230, Zm00033ab177090, Zm00033ab355210, Zm00033ab221130, Zm00033ab353010, Zm00033ab015840, Zm00033ab118790

Pathway name: mannitol biosynthesis

Identifier: PWY-3881
Pathway class: Alditol Biosynthesis
Evidence in the reference record: computational

Summary (from the reference record of this pathway):
Mannitol, a six carbon polyol, is the most widely distributed sugar alcohol in nature and has been reported in more than 100 species of vascular plants. Mannitol is known as a 'compatible solute' because its accumulation does not interfere with normal metabolism. High compatible solute concentrations prevent loss of water or balance salt accumulation; however protection may also occur at concentrations too low for significant osmotic effects. It has been suggested that sugar alcohols, because of their water-like hydroxyl groups, may mimic the structure of water and maintain an artificial sphere of hydration around macromolecules. They have also been postulated as scavengers of activated oxygen species preventing peroxidation of lipids and resulting cell damage. In plants, mannitol comprises a significant portion of the soluble carbohydrates in many species. Mannitol synthesis occurs simultaneously with either sucrose synthesis or with raffinose saccharide synthesis. To date no plants have been found that only produce mannitol. Mannitol is a major photosynthetic product and form of transportable carbohydrate comprising 10 to 60% of the soluble carbohydrates. Additionally, mannitol-producing plants exhibit a high degree of salt tolerance. In higher plants, mannitol biosynthesis occurs via the isomerization of fructose-6-phosphate to mannose-6-phosphate which is in turn converted to mannitol-1-phosphate by the NADPH-dependent mannose-6-phosphate reductase, M6PR. The final step of conversion of mannitol-1-phosphate to mannitol is irreversible. Interestingly, transgenic Arabidopsis plants overexpressing Apium graveolens M6PR were shown to produce mannitol but also a mannitol-derivative: 1-O-β-D-glucopyranosyl-D-mannitol (GPM), one of two constituents of the industrial sweetener isomalt. Incidentally, these transgenic plants were also shown to have increased salt-tolerance without any observed phenotypical defects.
